Organism: Acetobacter pasteurianus NBRC 3278. Proteins placed by automatic annotation (unreviewed entries).

Member: tRNA (guanine(46)-N(7))-methyltransferase (EC 2.1.1.33). Genes: trmB (NBRC3278_0271, A0A401X021)
  guanosine(46) in tRNA + S-adenosyl-L-methionine = N(7)-methylguanosine(46) in tRNA + S-adenosyl-L-homocysteine [RHEA:42708]

Pathway: N(7)-methylguanine-tRNA biosynthesis (trna modification) in Acetobacter pasteurianus NBRC 3278.
